Organism: Microbulbifer marinus. Proteins placed by automatic annotation (unreviewed entries).

Sub-pathway: heme O from protoheme
Step 1 of 1: heme o synthase (EC 2.5.1.141). Genes: cyoE (SAMN05216562_2207, A0A1H3Z564)
  heme b + (2E,6E)-farnesyl diphosphate + H2O = Fe(II)-heme o + diphosphate [RHEA:28070]

Pathway: heme O biosynthesis (porphyrin-containing compound metabolism) in Microbulbifer marinus.
